Organism: Sodalis glossinidius morsitans, genome GCF_000010085.1 (Gammaproteobacteria); 2 of 5 orthologous groups of one pathway present.

- Apt, Adenine/guanine phosphoribosyltransferases (COG0503; EC 2.4.2.7): SGP1_RS05140 (WP_011410351.1, 152 aa), SGP1_RS05870 (WP_011410551.1, 183 aa)
- HptA, Hypoxanthine-guanine phosphoribosyltransferase (COG0634; EC 2.4.2.8): SGP1_RS04310 (WP_011410455.1, 180 aa)
Not found in this genome: DeoD (COG0813), XapA (COG0005), Hpt1 (COG2236)

Pathway or system: Purine salvage.
